A KEGG organism pathway
Organism: Erythranthe guttata (spotted monkey flower) (Eukaryotes > Plants > Eudicots > Lopseed family)
Genes are placed on KEGG's reference pathway by orthology. The organism may not use every step.

[Reactions]
Paragloboside => IV4Gala-nLc4-Cer. UDP-D-galactose + Paragloboside <=> UDP + IV4Gala-nLc4-Cer (R11375, EC 2.4.1.228). Catalysed by lactosylceramide 4-alpha-galactosyltransferase: 105953069, 105969062, 105970164, 105951483.

Name of this pathway: Glycosphingolipid biosynthesis - lacto and neolacto series - Erythranthe guttata (spotted monkey flower)
KEGG pathway egt00601
Class: Metabolism > Glycan biosynthesis and metabolism
